L-tryptophan biosynthesis in Anaerocolumna jejuensis DSM 15929

Class: Amino-acid biosynthesis. Proteins placed by automatic annotation (unreviewed entries).

Sub-pathway: L-tryptophan from chorismate
Step 1 of 5: anthranilate synthase (EC 4.1.3.27). Genes: trpE (SAMN02745136_04609, A0A1M6ZKJ2)
  chorismate + L-glutamine = anthranilate + pyruvate + L-glutamate + H(+) [RHEA:21732]
Step 2 of 5: anthranilate phosphoribosyltransferase (EC 2.4.2.18). Genes: trpD (SAMN02745136_04611, A0A1M6ZKM1)
  N-(5-phospho-beta-D-ribosyl)anthranilate + diphosphate = 5-phospho-alpha-D-ribose 1-diphosphate + anthranilate [RHEA:11768]
Step 3 of 5: phosphoribosylanthranilate isomerase (EC 5.3.1.24). Genes: trpF (SAMN02745136_04613, A0A1M6ZKT8)
  N-(5-phospho-beta-D-ribosyl)anthranilate = 1-(2-carboxyphenylamino)-1-deoxy-D-ribulose 5-phosphate [RHEA:21540]
Step 4 of 5: indole-3-glycerol-phosphate synthase (EC 4.1.1.48). Genes: trpC (SAMN02745136_04612, A0A1M6ZL36)
  1-(2-carboxyphenylamino)-1-deoxy-D-ribulose 5-phosphate + H(+) = (1S,2R)-1-C-(indol-3-yl)glycerol 3-phosphate + CO2 + H2O [RHEA:23476]
Step 5 of 5: tryptophan synthase (EC 4.2.1.20). Genes: trpB (SAMN02745136_04614, A0A1M6ZLA1), trpA (SAMN02745136_04615, A0A1M6ZLD2)
  (1S,2R)-1-C-(indol-3-yl)glycerol 3-phosphate + L-serine = D-glyceraldehyde 3-phosphate + L-tryptophan + H2O [RHEA:10532]
